Organism: Bacteroides nordii CL02T12C05. Proteins placed by automatic annotation (unreviewed entries).

Sub-pathway: GMP from XMP (L-Gln route)
Step 1 of 1: GMP synthase (glutamine-hydrolyzing) (EC 6.3.5.2). Genes: guaA (HMPREF1068_01309, I8XNY6)
  XMP + L-glutamine + ATP + H2O = GMP + L-glutamate + AMP + diphosphate + 2 H(+) [RHEA:11680]

Not placed at a step:
Other members. Genes: HMPREF1068_00912 (I8XUK1)

Pathway: GMP biosynthesis (purine metabolism) in Bacteroides nordii CL02T12C05.
